Molybdopterin biosynthesis in Moritella marina ATCC 15381

Class: Cofactor biosynthesis. Proteins placed by automatic annotation (unreviewed entries).

Member: molybdopterin synthase (EC 2.8.1.12). Genes: moaE (FR932_07530, A0A5J6WKE9)
  2 [molybdopterin-synthase sulfur-carrier protein]-C-terminal-Gly-aminoethanethioate + cyclic pyranopterin phosphate + H2O = molybdopterin + 2 [molybdopterin-synthase sulfur-carrier protein]-C-terminal Gly-Gly + 2 H(+) [RHEA:26333]
Member: molybdopterin adenylyltransferase (EC 2.7.7.75). Genes: FR932_06105 (A0A5J6WIK2)
  molybdopterin + ATP + H(+) = adenylyl-molybdopterin + diphosphate [RHEA:31331]
Member: molybdopterin molybdotransferase (EC 2.10.1.1). Genes: FR932_13980 (A0A5J6WL91), moeA (FR932_04440, A0A5J6WS50)
  adenylyl-molybdopterin + molybdate = Mo-molybdopterin + AMP + H(+) [RHEA:35047]
Member: GTP 3',8-cyclase (EC 4.1.99.22). Genes: moaA (FR932_07585, A0A5J6WMN4)
  GTP + AH2 + S-adenosyl-L-methionine = (8S)-3',8-cyclo-7,8-dihydroguanosine 5'-triphosphate + 5'-deoxyadenosine + L-methionine + A + H(+) [RHEA:49576]
Member: cyclic pyranopterin monophosphate synthase (EC 4.6.1.17). Genes: moaC (FR932_07540, A0A5J6WI00)
  (8S)-3',8-cyclo-7,8-dihydroguanosine 5'-triphosphate = cyclic pyranopterin phosphate + diphosphate [RHEA:49580]
Other members. Genes: moaB (FR932_07545, A0A5J6WJN5)
